# Chlorocyclohexane and chlorobenzene degradation - Bradyrhizobium quebecense
KEGG pathway bqb00361
Organism: Bradyrhizobium quebecense (Prokaryotes > Bacteria > Alphaproteobacteria > Bradyrhizobium)
The steps and any description are KEGG's general ones. This genome's genes are matched to them by orthology.
Class: Metabolism > Xenobiotics biodegradation and metabolism

Reactions:
- Chloranil => Tetrachlorohydroquinone. Tetrachlorohydroquinone + NAD+ <=> Chloranil + NADH + H+ (R11585, EC 1.1.1.404). Catalysed by tetrachlorobenzoquinone reductase: J4P68_0033845.
- 2-Chloromaleylacetate => 2-Maleylacetate. 2-Chloromaleylacetate + NADH <=> 2-Maleylacetate + NAD+ + Cl- (R05355, EC 1.3.1.32). Catalysed by maleylacetate reductase: J4P68_0010670, J4P68_0016980, J4P68_0031550.
- 1,3,4,6-Tetrachloro-1,4-cyclohexadiene => 2,4,5-Trichloro-2,5-cyclohexadiene-1-ol. 1,3,4,6-Tetrachloro-1,4-cyclohexadiene + H2O <=> 2,4,5-Trichloro-2,5-cyclohexadiene-1-ol + Hydrochloric acid (R05369, EC 3.8.1.5). Catalysed by haloalkane dehalogenase: J4P68_0015720.
- 2,4,5-Trichloro-2,5-cyclohexadiene-1-ol => 2,5-Dichloro-2,5-cyclohexadiene-1,4-diol. 2,4,5-Trichloro-2,5-cyclohexadiene-1-ol + H2O <=> 2,5-Dichloro-2,5-cyclohexadiene-1,4-diol + Hydrochloric acid (R05370, EC 3.8.1.5). Catalysed by haloalkane dehalogenase: J4P68_0015720.
- Benzene-1,2,4-triol => 2-Maleylacetate. Benzene-1,2,4-triol + Oxygen <=> 2-Maleylacetate (R03891, EC 1.13.11.37). Catalysed by hydroxyquinol 1,2-dioxygenase: J4P68_0031145.
- 2,5-Dichloro-4-oxohex-2-enedioate => 2-Chloro-3-oxoadipate. 2,5-Dichloro-4-oxohex-2-enedioate + 2 NADH + 2 H+ <=> 2-Chloro-3-oxoadipate + Hydrochloric acid + 2 NAD+ (R06848, EC 1.3.1.32). Catalysed by maleylacetate reductase: J4P68_0010670, J4P68_0016980, J4P68_0031550.
- Chloroacetic acid => Glycolate. Chloroacetic acid + H2O <=> Glycolate + Hydrochloric acid (R05287, EC 3.8.1.2, 3.8.1.3). Catalysed by 2-haloacid dehalogenase: J4P68_0012295, J4P68_0013140, J4P68_0018930, J4P68_0020605, J4P68_0038330; haloacetate dehalogenase: J4P68_0012000, J4P68_0027870.
- 2,4-Dichlorophenoxyacetate => 2,4-Dichlorophenol. 2,4-Dichlorophenoxyacetate + 2-Oxoglutarate + Oxygen <=> 2,4-Dichlorophenol + Glyoxylate + Succinate + CO2 (R05419, EC 1.14.11.-). Catalysed by 2,4-dichlorophenoxyacetate dioxygenase: J4P68_0016995, J4P68_0023670.
- 2,4-Dichlorophenol => 3,5-Dichlorocatechol. 2,4-Dichlorophenol + Oxygen + NADPH + H+ <=> 3,5-Dichlorocatechol + NADP+ + H2O (R03997, EC 1.14.13.20). Catalysed by 2,4-dichlorophenol 6-monooxygenase: J4P68_0031560.
- 4-Chlorophenoxyacetate => 4-Chlorophenol. 4-Chlorophenoxyacetate + 2-Oxoglutarate + Oxygen <=> 4-Chlorophenol + Glyoxylate + Succinate + CO2 (R05493, EC 1.14.11.-). Catalysed by 2,4-dichlorophenoxyacetate dioxygenase: J4P68_0016995, J4P68_0023670.
- 4-Chlorophenol => 4-Chlorocatechol. 4-Chlorophenol + Oxygen + NADPH + H+ <=> 4-Chlorocatechol + NADP+ + H2O (R05441, EC 1.14.13.20). Catalysed by 2,4-dichlorophenol 6-monooxygenase: J4P68_0031560.
- 4-Chlorocatechol => 3-Chloro-cis,cis-muconate. 4-Chlorocatechol + Oxygen <=> 3-Chloro-cis,cis-muconate (R04258, EC 1.13.11.1). Catalysed by catechol 1,2-dioxygenase: J4P68_0004620, J4P68_0035125.
- 3-Chloro-cis,cis-muconate => Protoanemonin. 3-Chloro-cis,cis-muconate <=> Protoanemonin + Hydrochloric acid + CO2 (R05390, EC 5.5.1.1). Catalysed by muconate cycloisomerase: J4P68_0035120.
- 4-Chlorocatechol => 5-Chloro-2-hydroxymuconic semialdehyde. 4-Chlorocatechol + Oxygen <=> 5-Chloro-2-hydroxymuconic semialdehyde (R05406, EC 1.13.11.2). Catalysed by catechol 2,3-dioxygenase: J4P68_0016785.
- beta-1,2,3,4,5,6-Hexachlorocyclohexane => beta-2,3,4,5,6-Pentachlorocyclohexanol. beta-1,2,3,4,5,6-Hexachlorocyclohexane + H2O <=> beta-2,3,4,5,6-Pentachlorocyclohexanol + Hydrochloric acid (R07669, EC 3.8.1.5). Catalysed by haloalkane dehalogenase: J4P68_0015720.
- beta-2,3,4,5,6-Pentachlorocyclohexanol => beta-2,3,5,6-Tetrachloro-1,4-cyclohexanediol. beta-2,3,4,5,6-Pentachlorocyclohexanol + H2O <=> beta-2,3,5,6-Tetrachloro-1,4-cyclohexanediol + Hydrochloric acid (R07670, EC 3.8.1.5). Catalysed by haloalkane dehalogenase: J4P68_0015720.
- Tetrachlorocatechol => Tetrachloro-cis,cis-muconate. Tetrachlorocatechol + Oxygen <=> Tetrachloro-cis,cis-muconate (R09134, EC 1.13.11.1). Catalysed by catechol 1,2-dioxygenase: J4P68_0004620, J4P68_0035125.
- 2,3,5-Trichloromaleylacetate => 2,4-Dichloro-3-oxoadipate. 2,3,5-Trichloromaleylacetate + 2 NADH + 2 H+ <=> 2,4-Dichloro-3-oxoadipate + 2 NAD+ + Hydrochloric acid (R09137, EC 1.3.1.32). Catalysed by maleylacetate reductase: J4P68_0010670, J4P68_0016980, J4P68_0031550.
- 2,3,5-Trichloromaleylacetate => 2,4-Dichloro-3-oxoadipate. 2,3,5-Trichloromaleylacetate + 2 NADPH + 2 H+ <=> 2,4-Dichloro-3-oxoadipate + 2 NADP+ + Hydrochloric acid (R09138, EC 1.3.1.32). Catalysed by maleylacetate reductase: J4P68_0010670, J4P68_0016980, J4P68_0031550.
